One subsystem of AGORA2 Clostridium scindens ATCC 35704, a genome-scale metabolic model of Clostridium scindens ATCC 35704, version 2.01: 6 reactions and 9 genes.

1. Formate Dehydrogenase, EC 1.2.1.2
   Formate + Nicotinamide adenine dinucleotide => Carbon dioxide + Nicotinamide adenine dinucleotide - reduced  (cytosol)
   Genes: 411468.9.peg.2283
   Rhea 15988; KEGG R00519; MetaNetX MNXR99475

2. lacaldehyde reductase (S-propane-1,2-diol forming), EC 1.1.1.77
   proton + (S)-lactaldehyde + Nicotinamide adenine dinucleotide - reduced <=> (S)-propane-1,2-diol + Nicotinamide adenine dinucleotide  (cytosol)
   Genes: 411468.9.peg.3453
   Rhea 15936; KEGG R02258; MetaNetX MNXR95714

3. Phosphoglycolate Phosphatase, EC 3.1.3.18
   2-phosphonatoglycolate(3-) + Water => glycolate + hydrogenphosphate  (cytosol)
   Genes: 411468.9.peg.1087 or 411468.9.peg.295
   MetaNetX MNXR4193

4. L(+)-tartrate dehydratase, EC 4.2.1.32
   L-tartrate => Water + Oxaloacetate  (cytosol)
   Genes: (411468.9.peg.2203 and 411468.9.peg.2204) or 411468.9.peg.708
   MetaNetX MNXR8544

5. tartronate semialdehyde reductase irreversible
   2-Hydroxy-3-oxopropanoate + proton + Nicotinamide adenine dinucleotide - reduced => D-glycerate + Nicotinamide adenine dinucleotide  (cytosol)
   Genes: 411468.9.peg.1764 or 411468.9.peg.1808

6. tartronate semialdehyde reductase, NADP, EC 1.1.1.60
   2-Hydroxy-3-oxopropanoate + proton + Nicotinamide adenine dinucleotide phosphate - reduced <=> D-glycerate + Nicotinamide adenine dinucleotide phosphate  (cytosol)
   Genes: 411468.9.peg.1764 or 411468.9.peg.1808
   MetaNetX MNXR6034

Genes: 411468.9.peg.2283, 411468.9.peg.3453, 411468.9.peg.1087, 411468.9.peg.295, 411468.9.peg.2203, 411468.9.peg.2204, 411468.9.peg.708, 411468.9.peg.1764, 411468.9.peg.1808

Subsystem: Glyoxylate and dicarboxylate metabolism